Organism: Solanum tuberosum
Source: MapMan bin assignment (PLAZA 5.0)

Subgroup 1 (2):
PGSC0003DMG400010378 LOC102599895

Subgroup 2 (2):
- LOC102598097 (ubiquitin carboxyl-terminal hydrolase isozyme L3-like)
- LOC102598496 (ubiquitin carboxyl-terminal hydrolase isozyme L3-like)

MapMan bin: Protein homeostasis > ubiquitin-proteasome system > ubiquitin-fold protein deconjugation > ubiquitin deconjugation > UCH deubiquitinase activities
Identifier: 19.2.3.1.3
Parent bin: Protein homeostasis > ubiquitin-proteasome system > ubiquitin-fold protein deconjugation > ubiquitin deconjugation
Child terms with annotated genes: Protein homeostasis > ubiquitin-proteasome system > ubiquitin-fold protein deconjugation > ubiquitin deconjugation > UCH deubiquitinase activities > deubiquitinase (UCH1/2) (2); Protein homeostasis > ubiquitin-proteasome system > ubiquitin-fold protein deconjugation > ubiquitin deconjugation > UCH deubiquitinase activities > deubiquitinase (UCH3) (2)
